Organism: Cellvibrio mixtus. Proteins placed by automatic annotation (unreviewed entries).

Sub-pathway: prephenate from chorismate
Step 1 of 1: chorismate mutase (EC 5.4.99.5); prephenate dehydratase (EC 4.2.1.51). Genes: CBP51_17725 (A0A266Q5W1)
  chorismate = prephenate [RHEA:13897]
  prephenate + H(+) = 3-phenylpyruvate + CO2 + H2O [RHEA:21648]

Pathway: prephenate biosynthesis (metabolic intermediate biosynthesis) in Cellvibrio mixtus.
